Pathway: Tryptophan metabolism - Candidatus Lokiarchaeum sp. GC14_75
KEGG pathway loki00380
Organism: Candidatus Lokiarchaeum sp. GC14_75 (Prokaryotes > Archaea > Promethearchaeota > Lokiarchaeum)
Genes are placed on KEGG's reference pathway by orthology. The organism may not use every step.
Class: Metabolism > Amino acid metabolism

[Reactions]
  3-Indoleacetonitrile => Indole-3-acetate. 3-Indoleacetonitrile + 2 H2O <=> Indole-3-acetate + Ammonia (R03093, EC 3.5.5.1). Catalysed by nitrilase: nitA (Lokiarch_49440).
  2-Oxoadipate => Glutaryl-CoA. 2-Oxoadipate + CoA + NAD+ <=> Glutaryl-CoA + CO2 + NADH + H+ (R01933, EC 1.2.1.-). Catalysed by dihydrolipoyl dehydrogenase: pdhD (Lokiarch_37950).
  Acetoacetyl-CoA => Acetyl-CoA. 2 Acetyl-CoA <=> CoA + Acetoacetyl-CoA (R00238, EC 2.3.1.9). Catalysed by acetyl-CoA C-acetyltransferase: Lokiarch_01860, Lokiarch_03260, Lokiarch_20980, Lokiarch_21030, Lokiarch_21040, Lokiarch_39640, Lokiarch_44660, Lokiarch_44670, Lokiarch_49290.
